MAPK signaling pathway - Podarcis muralis (common wall lizard)
KEGG pathway pmua04010
Organism: Podarcis muralis (common wall lizard) (Eukaryotes > Animals > Reptiles > Squamata)
Projected from a reference pathway through KEGG orthologs, so not all of it need apply to this organism.
Class: Environmental Information Processing > Signal transduction

The mitogen-activated protein kinase (MAPK) cascade is a highly conserved module that is involved in various cellular functions, including cell proliferation, differentiation and migration. Mammals express at least four distinctly regulated groups of MAPKs, extracellular signal-related kinases (ERK)-1/2, Jun amino-terminal kinases (JNK1/2/3), p38 proteins (p38alpha/beta/gamma/delta) and ERK5, that are activated by specific MAPKKs: MEK1/2 for ERK1/2, MKK3/6 for the p38, MKK4/7 (JNKK1/2) for the JNKs, and MEK5 for ERK5. Each MAPKK, however, can be activated by more than one MAPKKK, increasing the complexity and diversity of MAPK signalling. Presumably each MAPKKK confers responsiveness to distinct stimuli. For example, activation of ERK1/2 by growth factors depends on the MAPKKK c-Raf, but other MAPKKKs may activate ERK1/2 in response to pro-inflammatory stimuli.

[Interactions and regulation (reference wiring, genes placed by orthology)]
3',5'-Cyclic AMP activates RAPGEF2 and PRKACA/PRKACB.
RAPGEF2 activates HRAS group (HRAS, KRAS, NRAS, RRAS, RRAS2, MRAS, 114608097 [KRAS]).
HRAS group activates BRAF, RAF1 and ARAF.
HRAS group is linked to MAP3K1 (relation type not given).
ARAF activates MAP2K1 and MAP2K2 by phosphorylation.
MAP2K2 phosphorylates MAPK3/MAPK1.
MAPK3/MAPK1 binds LAMTOR3.
MAPK3/MAPK1 phosphorylates MAPT, STMN1, PLA2G4F group (PLA2G4F, PLA2G4A, 114581922 [PLA2G4], 114582080 [PLA2G4], 114582346 [PLA2G4], 114582772 [PLA2G4], 114582942 [PLA2G4], 114584040 [PLA2G4], 114585925 [PLA2G4], 114588340 [PLA2G4], 114589436 [PLA2G4], 114594233 [PLA2G4], 114594260 [PLA2G4], 114594270 [PLA2G4], 114594287 [PLA2G4]), MKNK2/MKNK1, RPS6KA6 group (RPS6KA6, RPS6KA2, RPS6KA3, RPS6KA1), ELK1, ELK4 and the complex of MYC + MAX.
LAMTOR3 binds MAP2K1 and MAP2K2.
MAP2K1 phosphorylates MAPK3/MAPK1.
RPS6KA6 group phosphorylates ATF4.
MKNK2/MKNK1 phosphorylates ATF4.
RAF1 phosphorylates MAP2K1 and MAP2K2.
BRAF phosphorylates MAP2K1 and MAP2K2.
MAP3K1 phosphorylates CHUK/IKBKB/IKBKG, MAP2K4, MAP2K1 and MAP2K2.
CHUK/IKBKB/IKBKG acts indirectly on NFKB1 group (NFKB1, NFKB2, RELA, RELB).
MAP2K4 binds MAPK8IP3, CRK/CRKL/114581979 [CRK], FLNA and ARRB2/ARRB1.
MAP2K4 phosphorylates MAPK9/MAPK8/MAPK10.
MAPK8IP3 binds MAP3K1.
MAPK9/MAPK8/MAPK10 binds MAPK8IP3 and CRK/CRKL/114581979 [CRK].
MAPK9/MAPK8/MAPK10 phosphorylates JUN/FOS, JUND, ELK1 and TP53.
MAPK9/MAPK8/MAPK10 inhibits NFATC1 and NFATC3 by phosphorylation.
PRKACA/PRKACB phosphorylates RAP1A/RAP1B.
RAP1A/RAP1B activates BRAF.
Diacylglycerol activates PRKCA/PRKCB/PRKCG and PRKACA/PRKACB.
PRKCA/PRKCB/PRKCG phosphorylates HRAS group and RAF1.
CACNA1A group (CACNA1A, CACNA1B, CACNA1C, CACNA1D, CACNA1E, CACNA1F, CACNA1G, CACNA1H, CACNA1I, CACNA1S, CACNA2D1, CACNA2D2, CACNA2D3, CACNA2D4, CACNB1, CACNB2, CACNB3, CACNB4, CACNG1, CACNG2, CACNG3, CACNG4, CACNG5, CACNG6, CACNG7, CACNG8) is linked to RASGRF1/RASGRF2 and RASGRP1 group (RASGRP1, RASGRP2, RASGRP3, RASGRP4) via Calcium cation.
RASGRP1 group activates HRAS group.
RASGRF1/RASGRF2 activates HRAS group.
EGF group (EGF, TGFA, EREG, AREG, FGF1, FGF2, FGF7, FGF22, FGF16, FGF18, FGF9, FGF3, FGF4, FGF6, FGF8, FGF5, FGF20, FGF10, FGF19, FGF21, FGF23, NGF, BDNF, NTF3, INS, IGF1, IGF2, PDGFA, PDGFB, PDGFD, PDGFC, CSF1, KITLG, FLT3LG, VEGFB, VEGFA, PGF, VEGFD, VEGFC, HGF, ANGPT1, ANGPT2, ANGPT4, EFNA3, EFNA4, EFNA1, EFNA2, EFNA5, GDNF, NRTN, ARTN, PSPN, 114582060 [BDNF], 114582363 [NTF4], 114603133 [PGF], 114601628 [ANGPT2], 114589737 [ANGPT4]) activates EGFR group (EGFR, ERBB2, ERBB3, ERBB4, FGFR1, FGFR2, FGFR3, FGFR4, NGFR, NTRK1, NTRK2, INSR, IGF1R, PDGFRA, PDGFRB, CSF1R, KIT, FLT3, FLT1, FLT4, MET, TEK, EPHA2, RET, 114581735 [ERBB2], 114607263 [NGFR], 114588860 [FLT1]).
GNA12/GNG12 activates RASA2.
RASA2 inhibits HRAS group.
SOS2/SOS1 binds GRB2.
SOS2/SOS1 activates HRAS group.
GRB2 binds EGFR group.
NF1 inhibits HRAS group.
RASA1 inhibits HRAS group.
PTPRR group (PTPRR, PTPN5, PTPN7, DUSP3) inhibits MAPK3/MAPK1 by dephosphorylation.
DUSP1 group (DUSP1, DUSP4, DUSP7, DUSP16, DUSP5, DUSP8, DUSP2, DUSP6, DUSP9, DUSP10, 114586486 [DUSP10]) inhibits MAPK3/MAPK1 by dephosphorylation.
HSPA8 group (HSPA8, 114586742 [HSPA1_6_8], 114586817 [HSPA1_6_8], 114603431 [HSPA1_6_8]) inhibits MAPK9/MAPK8/MAPK10.
PPP3CC group (PPP3CC, PPP3CB, PPP3CA, PPP3R1) dephosphorylates NFATC1 and NFATC3.
The complex of SRF + ELK4 + ELK1 induces expression of FOS.
SRF binds ELK1 and ELK4.
RAC1 group (RAC1, CDC42, RAC2, RAC3) activates MAP3K1 and PAK1/PAK2.
PAK1/PAK2 phosphorylates MAP3K2/MAP3K3/114607438 [MAP3K3].
MAP4K4 phosphorylates MAP3K1.
MAP4K3 phosphorylates MAP3K1.
MAP3K10/MAP3K21 phosphorylates MAP2K7.
MAP2K7 binds MAPK8IP3.
MAP2K7 phosphorylates MAPK9/MAPK8/MAPK10.
MAP3K8 phosphorylates MAP3K14, CHUK/IKBKB/IKBKG, MAP2K1 and MAP2K2.
MAP3K14 acts indirectly on NFKB1 group.
MAP3K14 phosphorylates CHUK/IKBKB/IKBKG.
PPM1A/PPM1N inhibits MAP2K3, MAP2K6, MAP2K7 and MAP2K4 by dephosphorylation.
MAP2K6 phosphorylates MAPK14 group (MAPK14, MAPK13, MAPK11, MAPK12).
MAPK14 group phosphorylates ATF2/114606722 [ATF2], ELK1, TP53, ELK4, DDIT3, MAX, MEF2C, MAPKAPK5, MAPKAPK2/MAPKAPK3, RPS6KA5/RPS6KA4 and CDC25B.
RPS6KA5/RPS6KA4 phosphorylates ATF4.
MAPKAPK2/MAPKAPK3 phosphorylates HSPB1 and ATF4.
MAPKAPK5 phosphorylates HSPB1.
MAP2K3 phosphorylates MAPK14 group.
MAPK8IP1/MAPK8IP2 binds MAPK9/MAPK8/MAPK10, MAP2K7 and MAP3K11.
MAP3K11 binds MAPK8IP3.
MAP3K11 phosphorylates MAP2K7.
DUSP4 group (DUSP4, DUSP7, DUSP16, DUSP5, DUSP8, DUSP2, DUSP9, DUSP10, 114586486 [DUSP10]) inhibits MAPK9/MAPK8/MAPK10 and MAPK14 group by dephosphorylation.
MECOM inhibits MAPK9/MAPK8/MAPK10.
114592791 [TNF] activates 114587799 [TNFRSF1A]/114588143 [TNFRSF1A].
114587799 [TNFRSF1A]/114588143 [TNFRSF1A] is linked to TRADD (relation type not given).
TRADD activates TRAF2/114590009 [TRAF2]/114592029 [TRAF2].
TRADD indirectly activates CASP3/114585959 [CASP3].
CASP3/114585959 [CASP3] activates STK4/STK3, PAK1/PAK2 and MAP3K1.
TRAF2/114590009 [TRAF2]/114592029 [TRAF2] activates MAP4K2, MAP3K5, MAP3K1 and TAB1.
TAB1 activates MAP3K7.
MAP3K7 phosphorylates MAP3K14, CHUK/IKBKB/IKBKG, MAP2K3, MAP2K6 and NLK/114581516 [NLK].
MAP3K5 phosphorylates MAP2K3 and MAP2K6.
IL1B activates IL1R1/IL1RAP.
IL1R1/IL1RAP activates MYD88.
MYD88 activates IRAK1/IRAK4.
IRAK1/IRAK4 indirectly activates TRAF6.
TRAF6 binds TAB1.
FASLG activates FAS.
FAS activates DAXX.
DAXX activates MAP3K5.
B9D2 group (B9D2, TGFB2, TGFB3, 114586591 [TGFB2]) activates TGFBR2/TGFBR1/114604090 [TGFBR2].
TGFBR2/TGFBR1/114604090 [TGFBR2] activates DAXX.
MAP3K12/MAP3K13 phosphorylates MAP2K7.
MAP3K20 phosphorylates MAP2K7.
MAP3K6 phosphorylates MAP2K3 and MAP2K6.
AKT3/AKT2/AKT1 inhibits MAP3K5 and MAP2K4 by phosphorylation.
PTPRR group inhibits MAPK9/MAPK8/MAPK10 and MAPK14 group by dephosphorylation.
GADD45B/GADD45A/GADD45G activates MAP3K4.
MAP3K4 activates MAP2K3 and MAP2K6 by phosphorylation.
TAB2 binds TRAF6.
TAB2 activates MAP3K7.
ECSIT binds TRAF6.
TAOK2/TAOK1/TAOK3 activates MAP2K3 and MAP2K6 by phosphorylation.
PPM1B inhibits MAP3K7 by dephosphorylation.
PPP5C inhibits MAP3K5 by dephosphorylation.
MAP2K5 phosphorylates MAPK7.
MAPK7 phosphorylates NR4A1.

[Genes]
114581516: serine/threonine-protein kinase NLK2-like [K04468; EC 2.7.11.24]
TAOK2 (114581569): serine/threonine-protein kinase TAO2 isoform X1 [K04429; EC 2.7.11.1]
ERBB2 (114581630): LOW QUALITY PROTEIN: receptor tyrosine-protein kinase erbB-2-like [K05083; EC 2.7.10.1]
RRAS (114581680): ras-related protein R-Ras [K07830]
MAP3K3 (114581713): mitogen-activated protein kinase kinase kinase 3 [K04421; EC 2.7.11.25]
DUSP3 (114581720): dual specificity protein phosphatase 3 [K17614; EC 3.1.3.16, 3.1.3.48]
114581735: LOW QUALITY PROTEIN: receptor tyrosine-protein kinase erbB-2-like [K05083; EC 2.7.10.1]
PRKCG (114581744): protein kinase C gamma type [K19663; EC 2.7.11.13]
NGFR (114581752): tumor necrosis factor receptor superfamily member 16 [K02583]
MAP3K14 (114581835): mitogen-activated protein kinase kinase kinase 14 [K04466; EC 2.7.11.25]
114581922: cytosolic phospholipase A2 beta-like [K16342; EC 3.1.1.4]
CACNG8 (114581931): voltage-dependent calcium channel gamma-8 subunit [K04873]
114581979: C-crk adapter molecule crk [K04438]
MAPK3 (114582021): mitogen-activated protein kinase 3 [K04371; EC 2.7.11.24]
AREG (114582041): amphiregulin [K09782]
114582060: brain-derived neurotrophic factor [K04355]
114582080: cytosolic phospholipase A2 gamma-like [K16342; EC 3.1.1.4]
CACNG7 (114582091): voltage-dependent calcium channel gamma-7 subunit [K04872]
MAPT (114582250): microtubule-associated protein tau isoform X1 [K04380]
114582346: cytosolic phospholipase A2 gamma-like [K16342; EC 3.1.1.4]
114582363: neurotrophin 4 [K12457]
CACNG6 (114582526): voltage-dependent calcium channel gamma-6 subunit [K04871]
EREG (114582556): proepiregulin [K09784]
FLT3LG (114582576): fms-related tyrosine kinase 3 ligand [K05454]
FGF21 (114582678): fibroblast growth factor 21 [K22429]
ARRB2 (114582724): beta-arrestin-2 [K04439]
CACNB1 (114582760): voltage-dependent L-type calcium channel subunit beta-1 isoform X1 [K04862]
114582772: cytosolic phospholipase A2 gamma-like [K16342; EC 3.1.1.4]
MAPK7 (114582827): mitogen-activated protein kinase 7 [K04464; EC 2.7.11.24]
114582942: LOW QUALITY PROTEIN: cytosolic phospholipase A2 epsilon-like [K16342; EC 3.1.1.4]
ERBB4 (114583404): receptor tyrosine-protein kinase erbB-4 isoform X1 [K05085; EC 2.7.10.1]
PRKCB (114583925): protein kinase C beta type isoform X1 [K19662; EC 2.7.11.13]
MAPK8IP3 (114583943): C-Jun-amino-terminal kinase-interacting protein 3 isoform X1 [K04436]
TRAF2 (114583944): TNF receptor-associated factor 2 [K03173; EC 2.3.2.27]
GNA12 (114584033): guanine nucleotide-binding protein subunit alpha-12 [K04346]
114584040: cytosolic phospholipase A2 epsilon-like [K16342; EC 3.1.1.4]
MAP2K3 (114584096): dual specificity mitogen-activated protein kinase kinase 3 isoform X1 [K04432; EC 2.7.12.2]
PDGFA (114584301): platelet-derived growth factor subunit A [K04359]
RASGRF1 (114584540): ras-specific guanine nucleotide-releasing factor 1 [K04349]
CACNG3 (114584544): voltage-dependent calcium channel gamma-3 subunit isoform X1 [K04868]
CACNA1H (114584719): voltage-dependent T-type calcium channel subunit alpha-1H [K04855]
RAC1 (114584851): ras-related C3 botulinum toxin substrate 1 isoform X1 [K04392]
MAP2K1 (114584876): dual specificity mitogen-activated protein kinase kinase 1 [K04368; EC 2.7.12.2]
IGF1R (114584984): insulin-like growth factor 1 receptor [K05087; EC 2.7.10.1]
MAP2K5 (114584990): dual specificity mitogen-activated protein kinase kinase 5 isoform X1 [K04463; EC 2.7.12.2]
FGF7 (114584997): fibroblast growth factor 7 [K04358]
INS (114585088): insulin [K04526]
CRK (114585132): adapter molecule crk isoform X1 [K04438]
PPP3CC (114585209): serine/threonine-protein phosphatase 2B catalytic subunit gamma isoform isoform X1 [K04348; EC 3.1.3.16]
NF1 (114585296): LOW QUALITY PROTEIN: neurofibromin [K08052]
FGFR1 (114585343): fibroblast growth factor receptor 1 isoform X1 [K04362; EC 2.7.10.1]
HSPA8 (114585620): heat shock cognate 71 kDa protein [K03283]
HSPB1 (114585704): heat shock protein beta-1 [K04455]
TAOK1 (114585725): serine/threonine-protein kinase TAO1 isoform X1 [K04429; EC 2.7.11.1]
114585925: cytosolic phospholipase A2 epsilon-like [K16342; EC 3.1.1.4]
114585959: caspase-3-like [K02187; EC 3.4.22.56]
NLK (114585984): serine/threonine-protein kinase NLK isoform X1 [K04468; EC 2.7.11.24]
EFNA3 (114586154): ephrin-A3 isoform X1 [K05462]
CRKL (114586239): crk-like protein [K04438]
TAOK3 (114586284): serine/threonine-protein kinase TAO3 isoform X1 [K04429; EC 2.7.11.1]
MAPK1 (114586322): mitogen-activated protein kinase 1 [K04371; EC 2.7.11.24]
MAP3K11 (114586443): mitogen-activated protein kinase kinase kinase 11 [K04419; EC 2.7.11.25]
114586486: dual specificity protein phosphatase 10-like isoform X1 [K20216; EC 3.1.3.16, 3.1.3.48]
EFNA4 (114586583): ephrin-A4 [K05462]
114586591: LOW QUALITY PROTEIN: transforming growth factor beta-2 proprotein-like [K13376]
RASGRP2 (114586605): RAS guanyl-releasing protein 2 isoform X1 [K12361]
NTRK1 (114586656): high affinity nerve growth factor receptor isoform X1 [K03176; EC 2.7.10.1]
EFNA1 (114586685): ephrin-A1 isoform X1 [K05462]
NR4A1 (114586719): nuclear receptor subfamily 4 group A member 1 isoform X1 [K04465]
114586742: heat shock 70 kDa protein-like [K03283]
114586817: heat shock 70 kDa protein II-like [K03283]
VEGFB (114586844): vascular endothelial growth factor B [K05448]
MAP4K2 (114586970): mitogen-activated protein kinase kinase kinase kinase 2 [K04414; EC 2.7.11.1]
RELA (114587106): transcription factor p65 [K04735]
RPS6KA4 (114587212): ribosomal protein S6 kinase alpha-4 isoform X1 [K16510; EC 2.7.11.1]
FLNA (114587359): filamin-A isoform X1 [K04437]
IRAK1 (114587380): interleukin-1 receptor-associated kinase 1 isoform X1 [K04730; EC 2.7.11.1]
ARAF (114587447): serine/threonine-protein kinase A-Raf isoform X1 [K08845; EC 2.7.11.1]
CACNA1F (114587594): voltage-dependent L-type calcium channel subunit alpha-1F isoform X1 [K04853]
ELK1 (114587683): ETS domain-containing protein Elk-1 [K04375]
DUSP9 (114587704): LOW QUALITY PROTEIN: dual specificity protein phosphatase 9 [K18498; EC 3.1.3.16, 3.1.3.48]
DUSP4 (114587749): dual specificity protein phosphatase 4 [K04459; EC 3.1.3.16, 3.1.3.48]
114587799: tumor necrosis factor receptor superfamily member 1A-like [K03158]
ERBB3 (114587816): receptor tyrosine-protein kinase erbB-3 [K05084; EC 2.7.10.1]
TEK (114588053): LOW QUALITY PROTEIN: angiopoietin-1 receptor [K05121; EC 2.7.10.1]
ECSIT (114588086): evolutionarily conserved signaling intermediate in Toll pathway, mitochondrial [K04405]
PSPN (114588093): persephin [K25416]
CACNG1 (114588119): voltage-dependent calcium channel gamma-1 subunit [K04866]
CACNG4 (114588125): voltage-dependent calcium channel gamma-4 subunit [K04869]
CACNG5 (114588133): voltage-dependent calcium channel gamma-5 subunit isoform X1 [K04870]
PRKCA (114588142): protein kinase C alpha type isoform X1 [K02677; EC 2.7.11.13]
114588143: tumor necrosis factor receptor superfamily member 1A-like [K03158]
IKBKG (114588195): NF-kappa-B essential modulator isoform X1 [K07210]
MAP2K2 (114588247): dual specificity mitogen-activated protein kinase kinase 2 [K04369; EC 2.7.12.2]
EFNA2 (114588248): ephrin-A2 [K05462]
INSR (114588308): insulin receptor [K04527; EC 2.7.10.1]
114588340: LOW QUALITY PROTEIN: cytosolic phospholipase A2 epsilon-like [K16342; EC 3.1.1.4]
MAP2K6 (114588447): dual specificity mitogen-activated protein kinase kinase 6 isoform X1 [K04433; EC 2.7.12.2]
JUND (114588471): transcription factor jun-D [K04449]
NRTN (114588545): neurturin [K25414]
GADD45B (114588550): growth arrest and DNA damage-inducible protein GADD45 beta [K04402]
FGF22 (114588594): fibroblast growth factor 22 [K04358]
MKNK2 (114588691): MAP kinase-interacting serine/threonine-protein kinase 2 [K04372; EC 2.7.11.1]
114588860: vascular endothelial growth factor receptor kdr-like isoform X1 [K05096; EC 2.7.10.1]
CACNA1B (114588906): voltage-dependent N-type calcium channel subunit alpha-1B isoform X1 [K04849]
FGF16 (114589344): fibroblast growth factor 16 isoform X1 [K04358]
114589436: cytosolic phospholipase A2 epsilon-like [K16342; EC 3.1.1.4]
RPS6KA6 (114589532): ribosomal protein S6 kinase alpha-6 isoform X1 [K04373; EC 2.7.11.1]
RAC3 (114589702): ras-related C3 botulinum toxin substrate 3 isoform X1 [K07861]
114589737: angiopoietin 4 [K05467]
114590009: soluble scavenger receptor cysteine-rich domain-containing protein SSC5D-like isoform X1 [K03173; EC 2.3.2.27]
CACNA1G (114590202): voltage-dependent T-type calcium channel subunit alpha-1G isoform X1 [K04854]
GRB2 (114590607): growth factor receptor-bound protein 2 isoform X1 [K04364]
MAP2K4 (114590704): dual specificity mitogen-activated protein kinase kinase 4 isoform X1 [K04430; EC 2.7.12.2]
PRKACA (114590804): cAMP-dependent protein kinase catalytic subunit alpha isoform X1 [K04345; EC 2.7.11.11]
MAP2K7 (114590811): dual specificity mitogen-activated protein kinase kinase 7 isoform X1 [K04431; EC 2.7.12.2]
CACNA1A (114590816): voltage-dependent P/Q-type calcium channel subunit alpha-1A isoform X1 [K04344]
CACNA2D2 (114590871): voltage-dependent calcium channel subunit alpha-2/delta-2 [K04859]
RPS6KA5 (114591042): ribosomal protein S6 kinase alpha-5 isoform X1 [K04445; EC 2.7.11.1]
DUSP1 (114591047): dual specificity protein phosphatase 1 [K21278; EC 3.1.3.16, 3.1.3.48]
SOS2 (114591118): LOW QUALITY PROTEIN: son of sevenless homolog 2 [K03099]
FGF1 (114591226): fibroblast growth factor 1 isoform X1 [K18496]
MAPK9 (114591317): mitogen-activated protein kinase 9 isoform X1 [K04440; EC 2.7.11.24]
FLT4 (114591336): vascular endothelial growth factor receptor 3 isoform X1 [K05097; EC 2.7.10.1]
PDGFRB (114591343): platelet-derived growth factor receptor beta [K05089; EC 2.7.10.1]
CSF1R (114591344): macrophage colony-stimulating factor 1 receptor [K05090; EC 2.7.10.1]
FGFR4 (114591436): fibroblast growth factor receptor 4 isoform X1 [K05095; EC 2.7.10.1]
MAPKAPK3 (114591548): MAP kinase-activated protein kinase 3 [K04444; EC 2.7.11.1]
DUSP7 (114591583): dual specificity protein phosphatase 7 [K04459; EC 3.1.3.16, 3.1.3.48]
RAF1 (114591641): RAF proto-oncogene serine/threonine-protein kinase isoform X1 [K04366; EC 2.7.11.1]
CACNA1D (114591684): voltage-dependent L-type calcium channel subunit alpha-1D isoform X1 [K04851]
CACNA2D3 (114591690): voltage-dependent calcium channel subunit alpha-2/delta-3 isoform X1 [K04860]
TGFB3 (114591728): transforming growth factor beta-3 proprotein [K13377]
FOS (114591829): proto-oncogene c-Fos [K04379]
PGF (114591899): placenta growth factor [K16859]
114592029: TNF receptor-associated factor 1-like [K03173; EC 2.3.2.27]
DAXX (114592544): death domain-associated protein 6 isoform X1 [K02308]
114592791: tumor necrosis factor-like [K03156]
DDIT3 (114592937): DNA damage-inducible transcript 3 protein isoform X1 [K04452]
CACNB3 (114592963): voltage-dependent L-type calcium channel subunit beta-3 isoform X1 [K04864]
MAP3K12 (114593051): mitogen-activated protein kinase kinase kinase 12 [K04423; EC 2.7.11.25]
RASGRP1 (114593501): RAS guanyl-releasing protein 1 isoform X1 [K04350]
PPP3R1 (114593583): calcineurin subunit B type 1 isoform X1 [K06268]
FGF18 (114593638): LOW QUALITY PROTEIN: fibroblast growth factor 18 [K04358]
ANGPT2 (114593734): angiopoietin-2 [K05466]
MAP3K7 (114593961): mitogen-activated protein kinase kinase kinase 7 isoform X1 [K04427; EC 2.7.11.25]
MAP3K5 (114594175): mitogen-activated protein kinase kinase kinase 5 isoform X1 [K04426; EC 2.7.11.25]
114594233: cytosolic phospholipase A2 delta-like [K16342; EC 3.1.1.4]
TAB2 (114594237): TGF-beta-activated kinase 1 and MAP3K7-binding protein 2 isoform X1 [K04404]
114594260: cytosolic phospholipase A2 epsilon-like isoform X1 [K16342; EC 3.1.1.4]
114594270: cytosolic phospholipase A2 epsilon-like isoform X1 [K16342; EC 3.1.1.4]
114594287: cytosolic phospholipase A2 delta-like isoform X1 [K16342; EC 3.1.1.4]
PLA2G4F (114594296): cytosolic phospholipase A2 zeta isoform X1 [K16342; EC 3.1.1.4]
MAP3K4 (114594310): mitogen-activated protein kinase kinase kinase 4 isoform X1 [K04428; EC 2.7.11.25]
RPS6KA2 (114594329): LOW QUALITY PROTEIN: ribosomal protein S6 kinase alpha-2 [K04373; EC 2.7.11.1]
MAP3K21 (114594397): mitogen-activated protein kinase kinase kinase 21 isoform X1 [K17534; EC 2.7.11.25]
AKT3 (114594443): RAC-gamma serine/threonine-protein kinase isoform X1 [K04456; EC 2.7.11.1]
RASGRP3 (114594505): ras guanyl-releasing protein 3 isoform X1 [K12362]
VEGFA (114594528): vascular endothelial growth factor A isoform X1 [K05448]
DUSP10 (114594643): dual specificity protein phosphatase 10 [K20216; EC 3.1.3.16, 3.1.3.48]
TGFB2 (114594660): transforming growth factor beta-2 proprotein [K13376]
PPM1B (114594735): protein phosphatase 1B isoform X1 [K04461; EC 3.1.3.16]
SRF (114594766): serum response factor isoform X1 [K04378]
SOS1 (114594815): son of sevenless homolog 1 [K03099]
MAP4K3 (114594816): mitogen-activated protein kinase kinase kinase kinase 3 isoform X1 [K04406; EC 2.7.11.1]
ARRB1 (114595512): beta-arrestin-1 isoform X1 [K04439]
PAK1 (114595565): serine/threonine-protein kinase PAK 1 [K04409; EC 2.7.11.1]
PDGFD (114595668): platelet-derived growth factor D [K05450]
FGF9 (114595727): fibroblast growth factor 9 [K04358]
FLT3 (114595759): receptor-type tyrosine-protein kinase FLT3 [K05092; EC 2.7.10.1]
FLT1 (114595760): vascular endothelial growth factor receptor 1 [K05096; EC 2.7.10.1]
MAPK8IP1 (114596120): C-Jun-amino-terminal kinase-interacting protein 1 isoform X1 [K04434]
RPS6KA3 (114596232): ribosomal protein S6 kinase alpha-3 isoform X1 [K04373; EC 2.7.11.1]
VEGFD (114596264): vascular endothelial growth factor D isoform X1 [K05449]
MAP4K4 (114596400): mitogen-activated protein kinase kinase kinase kinase 4 isoform X1 [K04407; EC 2.7.11.1]
IL1R1 (114596401): interleukin-1 receptor type 1 [K04386]
DUSP16 (114596843): LOW QUALITY PROTEIN: dual specificity protein phosphatase 16 [K04459; EC 3.1.3.16, 3.1.3.48]
FGF3 (114596867): fibroblast growth factor 3 [K04358]
FGF4 (114596868): fibroblast growth factor 4 [K04358]
FGF19 (114596871): fibroblast growth factor 19 [K22603]
NTF3 (114596912): LOW QUALITY PROTEIN: neurotrophin-3 [K04356]
FGF6 (114596925): fibroblast growth factor 6 [K04358]
FGF23 (114596926): fibroblast growth factor 23 [K22428]
FGFR3 (114596954): fibroblast growth factor receptor 3 isoform X1 [K05094; EC 2.7.10.1]
MAPK8 (114596969): LOW QUALITY PROTEIN: mitogen-activated protein kinase 8 [K04440; EC 2.7.11.24]
CHUK (114596983): inhibitor of nuclear factor kappa-B kinase subunit alpha [K04467; EC 2.7.11.10]
NFKB2 (114597009): nuclear factor NF-kappa-B p100 subunit [K04469]
PPP3CB (114597022): serine/threonine-protein phosphatase 2B catalytic subunit beta isoform isoform X1 [K04348; EC 3.1.3.16]
RET (114597095): proto-oncogene tyrosine-protein kinase receptor Ret isoform X1 [K05126; EC 2.7.10.1]
BDNF (114597199): brain-derived neurotrophic factor isoform X1 [K04355]
FAS (114597296): tumor necrosis factor receptor superfamily member 6 isoform X1 [K04390]
FGFR2 (114597424): fibroblast growth factor receptor 2 isoform X1 [K05093; EC 2.7.10.1]
DUSP5 (114597493): dual specificity protein phosphatase 5 [K04459; EC 3.1.3.16, 3.1.3.48]
FGF8 (114597563): fibroblast growth factor 8 isoform X1 [K04358]
MAP3K13 (114597691): mitogen-activated protein kinase kinase kinase 13 isoform X1 [K04422; EC 2.7.11.25]
PAK2 (114597726): serine/threonine-protein kinase PAK 2 [K04410; EC 2.7.11.1]
RASA2 (114597829): ras GTPase-activating protein 2 isoform X1 [K08053]
MECOM (114597957): histone-lysine N-methyltransferase MECOM isoform X1 [K04462; EC 2.1.1.367]
IL1RAP (114598124): interleukin-1 receptor accessory protein isoform X1 [K04723]
FASLG (114598486): tumor necrosis factor ligand superfamily member 6 [K04389]
RRAS2 (114598511): ras-related protein R-Ras2 isoform X1 [K07830]
CACNA1E (114598597): voltage-dependent R-type calcium channel subunit alpha-1E isoform X1 [K04852]
PLA2G4A (114598629): cytosolic phospholipase A2 [K16342; EC 3.1.1.4]
PRKACB (114598815): cAMP-dependent protein kinase catalytic subunit beta isoform X1 [K04345; EC 2.7.11.11]
GNG12 (114598872): guanine nucleotide-binding protein G(I)/G(S)/G(O) subunit gamma-12 [K04347]
GADD45A (114598873): LOW QUALITY PROTEIN: growth arrest and DNA damage-inducible protein GADD45 alpha [K04402]
PTPN5 (114598878): tyrosine-protein phosphatase non-receptor type 5 isoform X1 [K18018; EC 3.1.3.48]
JUN (114598927): transcription factor AP-1 [K04448]
MKNK1 (114599046): MAP kinase-interacting serine/threonine-protein kinase 1 isoform X1 [K04372; EC 2.7.11.1]
IGF2 (114599121): insulin-like growth factor II isoform X1 [K13769]
ARTN (114599126): LOW QUALITY PROTEIN: artemin [K25415]
CSF1 (114599167): macrophage colony-stimulating factor 1 isoform X1 [K05453]
CACNA1S (114599194): voltage-dependent L-type calcium channel subunit alpha-1S isoform X1 [K04857]
MAPK14 (114599205): mitogen-activated protein kinase 14 isoform X1 [K04441; EC 2.7.11.24]
MAPK13 (114599208): mitogen-activated protein kinase 13 [K04441; EC 2.7.11.24]
ELK4 (114599312): ETS domain-containing protein Elk-4 isoform X1 [K04376]
MAPKAPK2 (114599328): MAP kinase-activated protein kinase 2 isoform X1 [K04443; EC 2.7.11.1]
DUSP8 (114599344): dual specificity protein phosphatase 8 isoform X1 [K04459; EC 3.1.3.16, 3.1.3.48]
RAP1A (114599364): ras-related protein Rap-1A [K04353]
NRAS (114599398): GTPase NRas [K07828]
NGF (114599408): beta-nerve growth factor [K02582]
PTPN7 (114599427): tyrosine-protein phosphatase non-receptor type 7 isoform X1 [K18019; EC 3.1.3.48]
STK4 (114599575): serine/threonine-protein kinase 4 [K04411]
ANGPT4 (114599801): angiopoietin-4 [K05467]
HRAS (114599845): GTPase HRas isoform X1 [K02833]
TRAF6 (114600173): TNF receptor-associated factor 6 [K03175; EC 2.3.2.27]
MYC (114600250): myc proto-oncogene protein [K04377]
ANGPT1 (114600322): angiopoietin-1 [K05465]
STK3 (114600383): serine/threonine-protein kinase 3 isoform X1 [K04412]
NFATC1 (114600809): nuclear factor of activated T-cells, cytoplasmic 1 isoform X1 [K04446]
PPM1A (114601173): protein phosphatase 1A isoform X1 [K04457; EC 3.1.3.16]
MAP3K6 (114601490): mitogen-activated protein kinase kinase kinase 6 [K04425; EC 2.7.11.25]
RPS6KA1 (114601524): ribosomal protein S6 kinase alpha-1 isoform X1 [K04373; EC 2.7.11.1]
STMN1 (114601551): stathmin isoform X1 [K04381]
114601628: angiopoietin 2 [K05466]
TRADD (114601905): tumor necrosis factor receptor type 1-associated DEATH domain protein [K03171]
NFATC3 (114601925): nuclear factor of activated T-cells, cytoplasmic 3 [K17333]
MAX (114602294): protein max isoform X1 [K04453]
CDC42 (114602591): cell division control protein 42 homolog isoform X1 [K04393]
DUSP2 (114602632): dual specificity protein phosphatase 2 [K04459; EC 3.1.3.16, 3.1.3.48]
MAPKAPK5 (114602744): MAP kinase-activated protein kinase 5 isoform X1 [K04442; EC 2.7.11.1]
EPHA2 (114602774): ephrin type-A receptor 2 isoform X1 [K05103; EC 2.7.10.1]
IKBKB (114602842): inhibitor of nuclear factor kappa-B kinase subunit beta isoform X1 [K07209; EC 2.7.11.10]
TGFA (114602973): protransforming growth factor alpha [K08774]
PPM1N (114603132): probable protein phosphatase 1N isoform X1 [K04457; EC 3.1.3.16]
114603133: placenta growth factor [K16859]
MAP3K10 (114603188): LOW QUALITY PROTEIN: mitogen-activated protein kinase kinase kinase 10 [K04418; EC 2.7.11.25]
AKT2 (114603190): RAC-beta serine/threonine-protein kinase [K04456; EC 2.7.11.1]
RASGRP4 (114603220): RAS guanyl-releasing protein 4 [K12363]
PPP5C (114603266): serine\/threonine-protein phosphatase 5 [K04460; EC 3.1.3.16]
IL1B (114603303): interleukin-1 beta [K04519]
B9D2 (114603306): transforming growth factor beta-1 proprotein [K13375]
RELB (114603313): LOW QUALITY PROTEIN: transcription factor RelB [K09253]
114603431: heat shock cognate 71 kDa protein-like [K03283]
MAP3K2 (114603537): mitogen-activated protein kinase kinase kinase 2 [K04420; EC 2.7.11.25]
MRAS (114603604): ras-related protein M-Ras isoform X1 [K07831]
FGF5 (114603754): fibroblast growth factor 5 [K04358]
RAPGEF2 (114603804): rap guanine nucleotide exchange factor 2 isoform X1 [K08018]
PPP3CA (114603897): serine/threonine-protein phosphatase 2B catalytic subunit alpha isoform isoform X1 [K04348; EC 3.1.3.16]
LAMTOR3 (114603905): ragulator complex protein LAMTOR3 [K04370]
PDGFC (114603981): platelet-derived growth factor C [K05450]
NFKB1 (114603990): nuclear factor NF-kappa-B p105 subunit isoform X1 [K02580]
MAPK10 (114603995): mitogen-activated protein kinase 10 isoform X1 [K04440; EC 2.7.11.24]
EGF (114604055): pro-epidermal growth factor isoform X1 [K04357]
VEGFC (114604057): vascular endothelial growth factor C isoform X1 [K05449]
114604090: LOW QUALITY PROTEIN: TGF-beta receptor type-2-like [K04388; EC 2.7.11.30]
KIT (114604149): mast/stem cell growth factor receptor Kit isoform X1 [K05091; EC 2.7.10.1]
FGF20 (114604225): fibroblast growth factor 20 [K04358]
CASP3 (114604250): caspase-3 [K02187; EC 3.4.22.56]
PDGFRA (114604335): platelet-derived growth factor receptor alpha isoform X1 [K04363; EC 2.7.10.1]
CDC25B (114604383): M-phase inducer phosphatase 2 isoform X1 [K05866; EC 3.1.3.48]
FGF2 (114604525): fibroblast growth factor 2 [K18497]
BRAF (114604938): serine/threonine-protein kinase B-raf isoform X1 [K04365; EC 2.7.11.1]
CACNA2D4 (114604939): voltage-dependent calcium channel subunit alpha-2/delta-4 [K04861]
MAPK11 (114605047): mitogen-activated protein kinase 11 [K04441; EC 2.7.11.24]
CACNB4 (114605085): voltage-dependent L-type calcium channel subunit beta-4 isoform X1 [K04865]
PDGFB (114605091): platelet-derived growth factor subunit B isoform X1 [K17386]
CACNA1I (114605096): voltage-dependent T-type calcium channel subunit alpha-1I isoform X1 [K04856]
HGF (114605154): hepatocyte growth factor isoform X1 [K05460]
ATF4 (114605162): cyclic AMP-dependent transcription factor ATF-4 [K04374]
KITLG (114605166): kit ligand isoform X1 [K05461]
DUSP6 (114605192): dual specificity protein phosphatase 6 [K21946; EC 3.1.3.16, 3.1.3.48]
KRAS (114605215): GTPase KRas isoform X1 [K07827]
RAP1B (114605252): ras-related protein Rap-1b isoform X1 [K07836]
MET (114605269): LOW QUALITY PROTEIN: hepatocyte growth factor receptor [K05099; EC 2.7.10.1]
MAPK12 (114605285): mitogen-activated protein kinase 12 [K04441; EC 2.7.11.24]
MAPK8IP2 (114605404): C-Jun-amino-terminal kinase-interacting protein 2 [K04435]
PTPRR (114605566): receptor-type tyrosine-protein phosphatase R isoform X1 [K04458; EC 3.1.3.48]
CACNG2 (114605626): voltage-dependent calcium channel gamma-2 subunit isoform X1 [K04867]
IRAK4 (114605640): interleukin-1 receptor-associated kinase 4 isoform X1 [K04733; EC 2.7.11.1]
TAB1 (114605668): TGF-beta-activated kinase 1 and MAP3K7-binding protein 1 isoform X1 [K04403]
RAC2 (114605675): ras-related C3 botulinum toxin substrate 2 [K07860]
IGF1 (114605733): insulin-like growth factor I [K05459]
CACNA1C (114605885): voltage-dependent calcium channel L type alpha-1C [K04850]
AKT1 (114605978): RAC-alpha serine/threonine-protein kinase [K04456; EC 2.7.11.1]
CACNA2D1 (114606019): voltage-dependent calcium channel subunit alpha-2/delta-1 isoform X1 [K04858]
NTRK2 (114606265): BDNF/NT-3 growth factors receptor isoform X1 [K04360; EC 2.7.10.1]
FGF10 (114606419): fibroblast growth factor 10 [K04358]
RASGRF2 (114606536): ras-specific guanine nucleotide-releasing factor 2 isoform X1 [K12326]
EFNA5 (114606543): ephrin-A5 isoform X1 [K05462]
GADD45G (114606662): growth arrest and DNA damage-inducible protein GADD45 gamma [K04402]
ATF2 (114606668): cyclic AMP-dependent transcription factor ATF-2 isoform X1 [K04450]
114606722: cyclic AMP-dependent transcription factor ATF-2 [K04450]
GDNF (114606733): glial cell line-derived neurotrophic factor [K05452]
MEF2C (114606760): myocyte-specific enhancer factor 2C isoform X1 [K04454]
RASA1 (114606766): ras GTPase-activating protein 1 isoform X1 [K04352]
MAP3K20 (114606876): mitogen-activated protein kinase kinase kinase 20 isoform X1 [K04424; EC 2.7.11.25]
MAP3K1 (114606892): mitogen-activated protein kinase kinase kinase 1 isoform X1 [K04416; EC 2.7.11.25]
EGFR (114607096): epidermal growth factor receptor isoform X1 [K04361; EC 2.7.10.1]
CACNB2 (114607133): voltage-dependent L-type calcium channel subunit beta-2 isoform X1 [K04863]
TGFBR2 (114607243): TGF-beta receptor type-2 [K04388; EC 2.7.11.30]
114607263: tumor necrosis factor receptor superfamily member 16-like isoform X1 [K02583]
114607438: mitogen-activated protein kinase kinase kinase 3-like [K04421; EC 2.7.11.25]
MYD88 (114607585): myeloid differentiation primary response protein MyD88 [K04729]
MAP3K8 (114607849): mitogen-activated protein kinase kinase kinase 8 [K04415; EC 2.7.11.25]
TGFBR1 (114608061): TGF-beta receptor type-1 [K04674; EC 2.7.11.30]
TP53 (114608083): cellular tumor antigen p53 [K04451]
114608097: GTPase HRas-like [K07827]

[Compounds on the reference map, across all species]
Calcium cation; Diacylglycerol; Lipopolysaccharide; 3',5'-Cyclic AMP; D-myo-Inositol 1,4,5-trisphosphate

[Diseases]
Short-rib thoracic dysplasia (H02157)

[Related pathways]
Phosphatidylinositol signaling system; Cell cycle; p53 signaling pathway; Apoptosis; Wnt signaling pathway
